Organism: Arabidopsis thaliana
Source: MapMan bin assignment (PLAZA 5.0)

Genes assigned to this bin (1):
- SD3 (import inner membrane translocase subunit)

MapMan bin: Protein translocation > mitochondrion > inner mitochondrion membrane TIM translocation system > component Tim21
Identifier: 23.2.3.6
Parent bin: Protein translocation > mitochondrion > inner mitochondrion membrane TIM translocation system
